Regulon: C.cajan_19591 targets
Species: Cajanus cajan
Database: PlantRegMap
Method: promoter scan with the factor's binding motif, no further support

Genes with the motif in their promoter (714):
C.cajan_00049, C.cajan_00106, C.cajan_00320, C.cajan_00372, C.cajan_00390, C.cajan_00644, C.cajan_00738, C.cajan_00760, C.cajan_00955, C.cajan_01070, C.cajan_01305, C.cajan_01347, C.cajan_01440, C.cajan_01748, C.cajan_01753, C.cajan_01817, C.cajan_01835, C.cajan_01921, C.cajan_01930, C.cajan_02000, C.cajan_02040, C.cajan_02074, C.cajan_02157, C.cajan_02166, C.cajan_02302,
C.cajan_02396, C.cajan_02471, C.cajan_02723, C.cajan_02791, C.cajan_02834, C.cajan_02892, C.cajan_02895, C.cajan_02965, C.cajan_03000, C.cajan_03052, C.cajan_03108, C.cajan_03204, C.cajan_03222, C.cajan_03240, C.cajan_03272, C.cajan_03284, C.cajan_03300, C.cajan_03323, C.cajan_03324, C.cajan_03333, C.cajan_03335, C.cajan_03389, C.cajan_03526, C.cajan_03550, C.cajan_03629,
C.cajan_03699, C.cajan_03787, C.cajan_03879, C.cajan_04008, C.cajan_04145, C.cajan_04180, C.cajan_04281, C.cajan_04438, C.cajan_04766, C.cajan_04789, C.cajan_04798, C.cajan_04917, C.cajan_05022, C.cajan_05039, C.cajan_05145, C.cajan_05168, C.cajan_05293, C.cajan_05324, C.cajan_05349, C.cajan_05362, C.cajan_05383, C.cajan_05384, C.cajan_05407, C.cajan_05470, C.cajan_05546,
C.cajan_05752, C.cajan_05852, C.cajan_05919, C.cajan_05924, C.cajan_05925, C.cajan_05932, C.cajan_06041, C.cajan_06062, C.cajan_06099, C.cajan_06184, C.cajan_06186, C.cajan_06291, C.cajan_06337, C.cajan_06457, C.cajan_06662, C.cajan_06914, C.cajan_06946, C.cajan_06998, C.cajan_07097, C.cajan_07201, C.cajan_07225, C.cajan_07308, C.cajan_07317, C.cajan_07334, C.cajan_07395,
C.cajan_07444, C.cajan_07456, C.cajan_07501, C.cajan_07636, C.cajan_07761, C.cajan_07824, C.cajan_07871, C.cajan_07964, C.cajan_07965, C.cajan_08013, C.cajan_08163, C.cajan_08259, C.cajan_08275, C.cajan_08297, C.cajan_08343, C.cajan_08390, C.cajan_08435, C.cajan_08472, C.cajan_08626, C.cajan_08691, C.cajan_08710, C.cajan_08731, C.cajan_08752, C.cajan_09036, C.cajan_09300,
C.cajan_09459, C.cajan_09565, C.cajan_09639, C.cajan_09655, C.cajan_09657, C.cajan_09697, C.cajan_09737, C.cajan_09773, C.cajan_09786, C.cajan_09790, C.cajan_09823, C.cajan_09840, C.cajan_09927, C.cajan_09952, C.cajan_09991, C.cajan_10056, C.cajan_10110, C.cajan_10132, C.cajan_10198, C.cajan_10372, C.cajan_10475, C.cajan_10566, C.cajan_10728, C.cajan_10777, C.cajan_10872,
C.cajan_10995, C.cajan_11193, C.cajan_11341, C.cajan_11459, C.cajan_11515, C.cajan_11526, C.cajan_11533, C.cajan_11619, C.cajan_11643, C.cajan_11693, C.cajan_11919, C.cajan_11957, C.cajan_11999, C.cajan_12091, C.cajan_12117, C.cajan_12200, C.cajan_12226, C.cajan_12233, C.cajan_12264, C.cajan_12351, C.cajan_12431, C.cajan_12465, C.cajan_12503, C.cajan_12527, C.cajan_12617,
C.cajan_12696, C.cajan_12716, C.cajan_12804, C.cajan_12810, C.cajan_12823, C.cajan_12841, C.cajan_12940, C.cajan_13018, C.cajan_13029, C.cajan_13159, C.cajan_13219, C.cajan_13223, C.cajan_13249, C.cajan_13330, C.cajan_13333, C.cajan_13335, C.cajan_13392, C.cajan_13397, C.cajan_13433, C.cajan_13479, C.cajan_13555, C.cajan_13562, C.cajan_13674, C.cajan_13687, C.cajan_13688,
C.cajan_13700, C.cajan_13767, C.cajan_13823, C.cajan_13887, C.cajan_13939, C.cajan_14037, C.cajan_14059, C.cajan_14064, C.cajan_14275, C.cajan_14312, C.cajan_14323, C.cajan_14391, C.cajan_14492, C.cajan_14534, C.cajan_14609, C.cajan_14673, C.cajan_14820, C.cajan_15103, C.cajan_15118, C.cajan_15152, C.cajan_15161, C.cajan_15173, C.cajan_15179, C.cajan_15220, C.cajan_15277,
C.cajan_15416, C.cajan_15476, C.cajan_15664, C.cajan_15671, C.cajan_15703, C.cajan_15736, C.cajan_15749, C.cajan_15751, C.cajan_15886, C.cajan_15949, C.cajan_16053, C.cajan_16115, C.cajan_16324, C.cajan_16456, C.cajan_16506, C.cajan_16508, C.cajan_16689, C.cajan_16732, C.cajan_16788, C.cajan_16824, C.cajan_16926, C.cajan_16927, C.cajan_16935, C.cajan_17110, C.cajan_17182,
C.cajan_17618, C.cajan_17685, C.cajan_17723, C.cajan_17751, C.cajan_17782, C.cajan_17847, C.cajan_17885, C.cajan_18044, C.cajan_18093, C.cajan_18143, C.cajan_18159, C.cajan_18182, C.cajan_18240, C.cajan_18326, C.cajan_18338, C.cajan_18401, C.cajan_18415, C.cajan_18637, C.cajan_18670, C.cajan_18729, C.cajan_18736, C.cajan_18947, C.cajan_19061, C.cajan_19096, C.cajan_19103,
C.cajan_19122, C.cajan_19178, C.cajan_19240, C.cajan_19246, C.cajan_19249, C.cajan_19291, C.cajan_19411, C.cajan_19488, C.cajan_19525, C.cajan_19526, C.cajan_19527, C.cajan_19720, C.cajan_19853, C.cajan_19904, C.cajan_19929, C.cajan_19967, C.cajan_19968, C.cajan_19986, C.cajan_20036, C.cajan_20111, C.cajan_20137, C.cajan_20155, C.cajan_20287, C.cajan_20487, C.cajan_20576,
C.cajan_21034, C.cajan_21106, C.cajan_21124, C.cajan_21189, C.cajan_21279, C.cajan_21353, C.cajan_21437, C.cajan_21451, C.cajan_21485, C.cajan_21486, C.cajan_21495, C.cajan_21501, C.cajan_21503, C.cajan_21510, C.cajan_21810, C.cajan_21857, C.cajan_21910, C.cajan_21913, C.cajan_21936, C.cajan_22047, C.cajan_22168, C.cajan_22471, C.cajan_22480, C.cajan_22544, C.cajan_22610,
C.cajan_22727, C.cajan_22745, C.cajan_22765, C.cajan_22944, C.cajan_22958, C.cajan_22977, C.cajan_23016, C.cajan_23024, C.cajan_23046, C.cajan_23180, C.cajan_23223, C.cajan_23337, C.cajan_23441, C.cajan_23448, C.cajan_23556, C.cajan_23647, C.cajan_23650, C.cajan_23661, C.cajan_23669, C.cajan_23741, C.cajan_23763, C.cajan_23795, C.cajan_23877, C.cajan_24060, C.cajan_24132,
C.cajan_24140, C.cajan_24152, C.cajan_24154, C.cajan_24340, C.cajan_24416, C.cajan_24446, C.cajan_24492, C.cajan_24507, C.cajan_24613, C.cajan_24685, C.cajan_24725, C.cajan_24872, C.cajan_24880, C.cajan_24902, C.cajan_24941, C.cajan_24970, C.cajan_24989, C.cajan_25001, C.cajan_25203, C.cajan_25437, C.cajan_25500, C.cajan_25606, C.cajan_25703, C.cajan_25828, C.cajan_25901,
C.cajan_25974, C.cajan_25985, C.cajan_26024, C.cajan_26252, C.cajan_26270, C.cajan_26350, C.cajan_26475, C.cajan_26485, C.cajan_26557, C.cajan_26572, C.cajan_26655, C.cajan_26663, C.cajan_26689, C.cajan_26690, C.cajan_26841, C.cajan_26904, C.cajan_26916, C.cajan_26953, C.cajan_26957, C.cajan_27009, C.cajan_27122, C.cajan_27146, C.cajan_27166, C.cajan_27170, C.cajan_27197,
C.cajan_27345, C.cajan_27387, C.cajan_27589, C.cajan_27632, C.cajan_27700, C.cajan_27717, C.cajan_27766, C.cajan_27821, C.cajan_27873, C.cajan_28035, C.cajan_28036, C.cajan_28063, C.cajan_28076, C.cajan_28130, C.cajan_28132, C.cajan_28195, C.cajan_28253, C.cajan_28306, C.cajan_28350, C.cajan_28565, C.cajan_28581, C.cajan_28614, C.cajan_28668, C.cajan_28879, C.cajan_29038,
C.cajan_29126, C.cajan_29140, C.cajan_29148, C.cajan_29165, C.cajan_29266, C.cajan_29320, C.cajan_29331, C.cajan_29387, C.cajan_29415, C.cajan_29460, C.cajan_29502, C.cajan_29621, C.cajan_29671, C.cajan_29688, C.cajan_29760, C.cajan_29787, C.cajan_29861, C.cajan_29972, C.cajan_30092, C.cajan_30103, C.cajan_30376, C.cajan_30492, C.cajan_30571, C.cajan_30849, C.cajan_30937,
C.cajan_30953, C.cajan_30954, C.cajan_30956, C.cajan_31006, C.cajan_31019, C.cajan_31054, C.cajan_31102, C.cajan_31142, C.cajan_31278, C.cajan_31304, C.cajan_31486, C.cajan_31545, C.cajan_31571, C.cajan_31623, C.cajan_31704, C.cajan_31765, C.cajan_31829, C.cajan_31867, C.cajan_31926, C.cajan_32002, C.cajan_32099, C.cajan_32148, C.cajan_32420, C.cajan_32581, C.cajan_32593,
C.cajan_32711, C.cajan_32757, C.cajan_32820, C.cajan_32940, C.cajan_32947, C.cajan_32954, C.cajan_32970, C.cajan_32991, C.cajan_33120, C.cajan_33198, C.cajan_33259, C.cajan_33439, C.cajan_33492, C.cajan_33576, C.cajan_33631, C.cajan_33689, C.cajan_33722, C.cajan_33740, C.cajan_33861, C.cajan_33929, C.cajan_33954, C.cajan_34053, C.cajan_34116, C.cajan_34118, C.cajan_34483,
C.cajan_34510, C.cajan_34598, C.cajan_34608, C.cajan_34610, C.cajan_34668, C.cajan_34686, C.cajan_34726, C.cajan_34767, C.cajan_34801, C.cajan_34875, C.cajan_34941, C.cajan_35081, C.cajan_35097, C.cajan_35138, C.cajan_35361, C.cajan_35425, C.cajan_35442, C.cajan_35443, C.cajan_35492, C.cajan_35506, C.cajan_35863, C.cajan_35914, C.cajan_35923, C.cajan_35939, C.cajan_35999,
C.cajan_36011, C.cajan_36034, C.cajan_36165, C.cajan_36242, C.cajan_36312, C.cajan_36446, C.cajan_36474, C.cajan_36491, C.cajan_36707, C.cajan_36742, C.cajan_36832, C.cajan_36868, C.cajan_37003, C.cajan_37025, C.cajan_37169, C.cajan_37173, C.cajan_37255, C.cajan_37260, C.cajan_37450, C.cajan_37493, C.cajan_37512, C.cajan_37559, C.cajan_37583, C.cajan_37584, C.cajan_37671,
C.cajan_37674, C.cajan_37681, C.cajan_37683, C.cajan_37685, C.cajan_37689, C.cajan_37723, C.cajan_37766, C.cajan_37782, C.cajan_37808, C.cajan_37811, C.cajan_37858, C.cajan_37924, C.cajan_37927, C.cajan_37935, C.cajan_38030, C.cajan_38106, C.cajan_38181, C.cajan_38246, C.cajan_38280, C.cajan_38330, C.cajan_38539, C.cajan_38601, C.cajan_38794, C.cajan_38820, C.cajan_38825,
C.cajan_38929, C.cajan_38963, C.cajan_39059, C.cajan_39158, C.cajan_39160, C.cajan_39213, C.cajan_39220, C.cajan_39354, C.cajan_39454, C.cajan_39901, C.cajan_39904, C.cajan_39945, C.cajan_40014, C.cajan_40052, C.cajan_40062, C.cajan_40078, C.cajan_40094, C.cajan_40137, C.cajan_40198, C.cajan_40278, C.cajan_40411, C.cajan_40585, C.cajan_40586, C.cajan_40613, C.cajan_40670,
C.cajan_40680, C.cajan_40694, C.cajan_40695, C.cajan_40740, C.cajan_41109, C.cajan_41110, C.cajan_41152, C.cajan_41343, C.cajan_41356, C.cajan_41385, C.cajan_41521, C.cajan_41534, C.cajan_41584, C.cajan_41697, C.cajan_41802, C.cajan_41812, C.cajan_41827, C.cajan_41874, C.cajan_41991, C.cajan_42017, C.cajan_42086, C.cajan_42094, C.cajan_42220, C.cajan_42248, C.cajan_42320,
C.cajan_42369, C.cajan_42380, C.cajan_42426, C.cajan_42461, C.cajan_42531, C.cajan_42593, C.cajan_42611, C.cajan_42654, C.cajan_42664, C.cajan_42717, C.cajan_42753, C.cajan_42799, C.cajan_42802, C.cajan_42804, C.cajan_42939, C.cajan_42964, C.cajan_43007, C.cajan_43144, C.cajan_43244, C.cajan_43360, C.cajan_43371, C.cajan_43402, C.cajan_43631, C.cajan_43920, C.cajan_43922,
C.cajan_43936, C.cajan_43955, C.cajan_43977, C.cajan_44015, C.cajan_44036, C.cajan_44073, C.cajan_44182, C.cajan_44217, C.cajan_44296, C.cajan_44309, C.cajan_44348, C.cajan_44393, C.cajan_44401, C.cajan_44418, C.cajan_44491, C.cajan_44595, C.cajan_44596, C.cajan_44713, C.cajan_44735, C.cajan_44755, C.cajan_44801, C.cajan_44894, C.cajan_44990, C.cajan_45224, C.cajan_45244,
C.cajan_45351, C.cajan_45435, C.cajan_45442, C.cajan_45723, C.cajan_45725, C.cajan_45881, C.cajan_46108, C.cajan_46120, C.cajan_46229, C.cajan_46237, C.cajan_46238, C.cajan_46414, C.cajan_46441, C.cajan_46466, C.cajan_46565, C.cajan_46648, C.cajan_46675, C.cajan_46772, C.cajan_46938, C.cajan_47056, C.cajan_47089, C.cajan_47108, C.cajan_47320, C.cajan_47379, C.cajan_47478,
C.cajan_47761, C.cajan_47774, C.cajan_48036, C.cajan_48265, C.cajan_48290, C.cajan_48328, C.cajan_48329, C.cajan_48383, C.cajan_48400, C.cajan_48429, C.cajan_48438, C.cajan_48565, C.cajan_48593, C.cajan_48670
